Transferases: transferring one-carbon groups (EC 2.1) in the metabolic network rhea_LEIBR of Leishmania braziliensis

- tRNA (guanine(37)-N(1))-methyltransferase: guanosine(37) in tRNA + S-adenosyl-L-methionine <=> N(1)-methylguanosine(37) in tRNA + S-adenosyl-L-homocysteine [generic compartment 1]. Genes: LBRM_16_0320. EC 2.1.1.228
- methyltransferase cap1: S-adenosyl-L-homocysteine + a 5'-end (N(7)-methyl 5'-triphosphoguanosine)-(2'-O-methyl-ribonucleoside) in mRNA <=> a 5'-end (N(7)-methyl 5'-triphosphoguanosine)-ribonucleoside in mRNA + S-adenosyl-L-methionine [generic compartment 1]. Genes: LbrM35_V2.7020. EC 2.1.1.57
